Organism: Acer truncatum
Source: MapMan bin assignment (PLAZA 5.0)

Genes assigned to this bin (1):
- Atru.chr9.2417

MapMan bin: Cellular respiration > tricarboxylic acid cycle > succinate dehydrogenase complex > components > component SDH7
Identifier: 2.3.6.1.7
Parent bin: Cellular respiration > tricarboxylic acid cycle > succinate dehydrogenase complex > components
